Reactions with no subsystem in Pedobacter heparinus DSM 2366
Subsystem of EMBL GEMs Pedobacter heparinus DSM 2366, a genome-scale metabolic model of Pedobacter heparinus DSM 2366. It holds 23 reactions and 17 genes.

1. Alcohol dehydrogenase (propanol), EC 1.1.1.202
   NAD+ + 1-Propanol ⇌ H+ + NADH + Propanal  (cytosol)
   Genes: WP_012780698.1

2. Arsenate reductase (thioredoxin), EC 1.20.4.4
   Arsenate + Reduced thioredoxin → Arsenite + H2O + Oxidized thioredoxin  (cytosol)
   Genes: WP_015808951.1

3. CYSS2, EC 2.5.1.47
   O-Acetyl-L-serine + Thiosulfate → Acetate + S-Sulfo-L-cysteine  (cytosol)
   Genes: WP_015808178.1

4. SCYSSL
   2 Reduced glutathione + S-Sulfo-L-cysteine ⇌ L-Cysteine + Oxidized glutathione + H+ + Sulfite  (cytosol)

5. Cysteine lyase (nadph)
   L-Cysteine + H+ + NADPH → L-Alanine + Hydrogen sulfide + NADP+  (cytosol)
   Genes: WP_015807634.1

6. Biomass reaction
   0.000215957 10-Formyltetrahydrofolate + 0.497466 L-Alanine + 0.000215957 S-Adenosyl-L-methionine + 0.286451 L-Arginine + 0.233442 L-Asparagine + 0.233442 L-Aspartate + 52.4155 ATP + 0.00504062 Calcium + 0.00504062 Chloride + 0.000557809 CoA + 9.68419e-05 Co2+ + 0.129292 CTP + 0.000686609 Cu2+ + 0.0886878 L-Cysteine + 0.0253397 DATP + 0.0261638 DCTP + 0.0261638 DGTP + 0.0253397 DTTP + 0.000215957 FAD + 0.00650293 Fe2+ + 0.00756142 Fe3+ + 0.254849 L-Glutamine + 0.254849 L-Glutamate + 0.59329 Glycine + 0.208303 GTP + 47.0666 H2O + 0.0917461 L-Histidine + 0.281354 L-Isoleucine + 0.189029 Potassium + 0.436303 L-Leucine + 0.332324 L-Lysine + 0.148832 L-Methionine + 0.00840103 Magnesium + 0.000215957 5,10-Methylenetetrahydrofolate + 0.000669178 Mn2+ + 9.68419e-05 Menaquinol 8 + 0.00177318 NAD+ + 0.000432883 NADP+ + 0.179414 L-Phenylalanine + 0.214074 L-Proline + 0.000215957 Pyridoxal 5'-phosphate + 0.000215957 Riboflavin + 0.208977 L-Serine + 0.004201 Sulfate + 0.000215957 5,6,7,8-Tetrahydrofolate + 0.000215957 Thiamine diphosphate + 0.245675 L-Threonine + 0.0550478 L-Tryptophan + 0.133541 L-Tyrosine + 0.0968419 Undecaprenyl-diphospho-N-acetylmuramoyl-(N-acetylglucosamine)-L-ala-D-glu-meso-2,6-diaminopimeloyl-D-ala-D-ala + 0.139553 UTP + 0.409798 L-Valine + 0.000330231 Zinc → 52.2462 ADP + 52.2462 H+ + 52.242 Phosphate + 0.749462 Diphosphate  (cytosol)

7. Cysteine transaminase irreversible, EC 2.6.1.3
   L-Glutamate + Mercaptopyruvate → 2-Oxoglutarate + L-Cysteine  (cytosol)

8. Cystathionine b synthase
   L-Homocysteine + L-Serine → H2O + L Cystathionine  (cytosol)

9. Cystathionine g lyase
   H2O + L Cystathionine → 2-Oxobutanoate + L-Cysteine + Ammonium  (cytosol)
   Genes: WP_015808716.1

10. 3 hydroxyacyl CoA dehydratase  3 hydroxydodecanoyl CoA
   (S)-3-Hydroxydodecanoyl-CoA ⇌ H2O + Trans Dodec 2 enoyl CoA  (cytosol)
   Genes: WP_012780404.1

11. NAD(P)H-flavin oxidoreductase, EC 1.5.1.39
   Reduced FMN + NADP+ → FMN + H+ + NADPH  (cytosol)
   Genes: WP_012781113.1

12. Glutathione peroxidase
   Oxidized glutathione + 2 H2O ⇌ 2 Reduced glutathione + Hydrogen peroxide  (extracellular space)
   Genes: WP_012781369.1

13. 3 hydroxyacyl CoA dehydrogenase  acetoacetyl CoA
   Acetoacetyl-CoA + H+ + NADH ⇌ NAD+ + S 3 Hydroxybutyryl CoA  (cytosol)
   Genes: WP_015807716.1 or WP_015809524.1

14. 3 hydroxyacyl CoA dehydratase  3 hydroxybutanoyl CoA
   S 3 Hydroxybutyryl CoA ⇌ Crotonoyl-CoA + H2O  (cytosol)
   Genes: WP_012780404.1

15. IMP cyclohydrolase, EC 3.5.4.10
   5-Formamido-1-(5-phospho-D-ribosyl)imidazole-4-carboxamide → H2O + IMP  (cytosol)
   Genes: WP_012780977.1

16. Acetohydroxy acid isomeroreductase, EC 1.1.1.86
   (S)-2-Acetolactate + H+ + NADPH → (R)-2,3-Dihydroxy-3-methylbutanoate + NADP+  (cytosol)
   Genes: WP_015809225.1

17. 3-ketoacyl-CoA thiolase, EC 2.3.1.9
   3-Oxohexanoyl-CoA + CoA → Acetyl-CoA + Butanoyl-CoA  (cytosol)
   Genes: WP_015808709.1

18. Hydroxymethylglutaryl CoA synthase (ir), EC 2.3.3.10
   Acetoacetyl-CoA + Acetyl-CoA + H2O → CoA + H+ + Hydroxymethylglutaryl CoA  (cytosol)

19. Nicotinate phosphoribosyltransferase
   Nicotinate D-ribonucleotide + Diphosphate ⇌ H+ + Nicotinate + 5-Phospho-alpha-D-ribose 1-diphosphate  (cytosol)

20. Phosphoglycerate kinase
   3-Phospho-D-glyceroyl phosphate + ADP ⇌ 3-Phospho-D-glycerate + ATP  (cytosol)
   Genes: WP_015809138.1

21. Phosphoglycerate mutase, EC 5.4.2.12
   3-Phospho-D-glycerate ⇌ D-Glycerate 2-phosphate  (cytosol)
   Genes: WP_012781358.1

22. PPGKr, EC 3.1.3.9
   D-Glucose 6-phosphate + H2O → D-Glucose + Phosphate  (cytosol)
   Genes: WP_015807502.1

23. Xylose isomerase, EC 5.3.1.5
   D-Fructose → D-Glucose  (cytosol)
   Genes: WP_015807432.1

Genes: WP_012780698.1, WP_015808951.1, WP_015807634.1, WP_015808178.1, WP_015808716.1, WP_012780404.1, WP_012781113.1, WP_012781369.1, WP_015807716.1, WP_015809524.1, WP_012780977.1, WP_015809225.1, WP_015808709.1, WP_015809138.1, WP_012781358.1, WP_015807502.1, WP_015807432.1